A KEGG organism pathway
Organism: Serratia proteamaculans (Prokaryotes > Bacteria > Enterobacteria > Serratia)
Genes are placed on KEGG's reference pathway by orthology. The organism may not use every step.

[Reaction sequence 1 (genes listed for only part of it)]
1) Sulfur-carrier protein => Adenylyl-[sulfur-carrier protein]. Sulfur-carrier protein + ATP <=> Adenylyl-[sulfur-carrier protein] + Diphosphate (R07459, EC 2.7.7.73). Catalysed by sulfur carrier protein ThiS adenylyltransferase: Spro_0282.
2) Adenylyl-[sulfur-carrier protein] => Thiocarboxy-[sulfur-carrier protein]. [Enzyme]-S-sulfanylcysteine + Adenylyl-[sulfur-carrier protein] + Reduced acceptor <=> AMP + Thiocarboxy-[sulfur-carrier protein] + [Enzyme]-cysteine + Acceptor (R07461, EC 2.8.1.4). Catalysed by tRNA uracil 4-sulfurtransferase: Spro_1081.
3) New starting compound: L-Tyrosine => Iminoglycine. L-Tyrosine + S-Adenosyl-L-methionine + Reduced acceptor <=> Iminoglycine + 4-Cresol + 5'-Deoxyadenosine + L-Methionine + Acceptor (R10246, EC 4.1.99.19). Catalysed by 2-iminoacetate synthase: Spro_0279.
4) 1-Deoxy-D-xylulose 5-phosphate + Iminoglycine + Thiocarboxy-[sulfur-carrier protein] => 2-[(2R,5Z)-2-Carboxy-4-methylthiazol-5(2H)-ylidene]ethyl phosphate. 1-Deoxy-D-xylulose 5-phosphate + Iminoglycine + Thiocarboxy-[sulfur-carrier protein] <=> 2-[(2R,5Z)-2-Carboxy-4-methylthiazol-5(2H)-ylidene]ethyl phosphate + Sulfur-carrier protein + 2 H2O (R10247, EC 2.8.1.10). Catalysed by thiazole synthase: Spro_0280.
5) 2-[(2R,5Z)-2-Carboxy-4-methylthiazol-5(2H)-ylidene]ethyl phosphate => 2-(2-Carboxy-4-methylthiazol-5-yl)ethyl phosphate. Reaction R09977. No gene is listed for this step.
6) New starting compound: Aminoimidazole ribotide => 4-Amino-2-methyl-5-(phosphooxymethyl)pyrimidine. Aminoimidazole ribotide + S-Adenosyl-L-methionine <=> 4-Amino-2-methyl-5-(phosphooxymethyl)pyrimidine + 5'-Deoxyadenosine + L-Methionine + Formate + CO (R03472, EC 4.1.99.17). Catalysed by phosphomethylpyrimidine synthase: Spro_0284.
7) 4-Amino-2-methyl-5-(phosphooxymethyl)pyrimidine => 4-Amino-5-hydroxymethyl-2-methylpyrimidine diphosphate. ATP + 4-Amino-2-methyl-5-(phosphooxymethyl)pyrimidine <=> ADP + 4-Amino-5-hydroxymethyl-2-methylpyrimidine diphosphate (R04509, EC 2.7.4.7). Catalysed by hydroxymethylpyrimidine/phosphomethylpyrimidine kinase: Spro_3577.
8) 4-Amino-5-hydroxymethyl-2-methylpyrimidine diphosphate + 2-(2-Carboxy-4-methylthiazol-5-yl)ethyl phosphate => Thiamin monophosphate. 4-Amino-5-hydroxymethyl-2-methylpyrimidine diphosphate + 2-(2-Carboxy-4-methylthiazol-5-yl)ethyl phosphate <=> Thiamin monophosphate + Diphosphate + CO2 (R10712, EC 2.5.1.3). Catalysed by thiamine-phosphate pyrophosphorylase: Spro_0283.
9) Thiamin monophosphate => Thiamin diphosphate. ATP + Thiamin monophosphate <=> ADP + Thiamin diphosphate (R00617, EC 2.7.4.16). Catalysed by thiamine-monophosphate kinase: Spro_1075.

[Reaction sequence 2]
1) 5-(2-Hydroxyethyl)-4-methylthiazole => 4-Methyl-5-(2-phosphooxyethyl)thiazole. ATP + 5-(2-Hydroxyethyl)-4-methylthiazole <=> ADP + 4-Methyl-5-(2-phosphooxyethyl)thiazole (R04448, EC 2.7.1.50). Catalysed by hydroxyethylthiazole kinase: Spro_3578.
2) New starting compound: 4-Amino-5-hydroxymethyl-2-methylpyrimidine => 4-Amino-2-methyl-5-(phosphooxymethyl)pyrimidine. ATP + 4-Amino-5-hydroxymethyl-2-methylpyrimidine <=> ADP + 4-Amino-2-methyl-5-(phosphooxymethyl)pyrimidine (R03471, EC 2.7.1.49). Catalysed by hydroxymethylpyrimidine/phosphomethylpyrimidine kinase: Spro_3577.
3) 4-Amino-2-methyl-5-(phosphooxymethyl)pyrimidine => 4-Amino-5-hydroxymethyl-2-methylpyrimidine diphosphate. Reaction R04509 (Spro_3577), as in step 7 of reaction sequence 1.
4) 4-Amino-5-hydroxymethyl-2-methylpyrimidine diphosphate + 4-Methyl-5-(2-phosphooxyethyl)thiazole => Thiamin monophosphate. 4-Amino-5-hydroxymethyl-2-methylpyrimidine diphosphate + 4-Methyl-5-(2-phosphooxyethyl)thiazole <=> Diphosphate + Thiamin monophosphate (R03223, EC 2.5.1.3). Catalysed by thiamine-phosphate pyrophosphorylase: Spro_0283.

[Further reactions]
  Thiamin monophosphate => Thiamine. Thiamin monophosphate + H2O <=> Thiamine + Orthophosphate (R02135, EC 3.1.3.1, 3.1.3.100). Catalysed by alkaline phosphatase: Spro_1528; ribosome biogenesis GTPase / thiamine phosphate phosphatase: Spro_0423.
  Thiamin diphosphate => Thiamin monophosphate. Thiamin diphosphate + H2O <=> Thiamin monophosphate + Orthophosphate (R00615, EC 3.6.1.-). Catalysed by ribosome biogenesis GTPase / thiamine phosphate phosphatase: Spro_0423.
  Thiamin diphosphate => Thiamin triphosphate. Thiamin diphosphate + ADP <=> Thiamin triphosphate + AMP (R11319, EC 2.7.4.3). Catalysed by adenylate kinase: Spro_1139.
  Thiamine => 4-Amino-5-hydroxymethyl-2-methylpyrimidine + 5-(2-Hydroxyethyl)-4-methylthiazole. Thiamine + H2O <=> 4-Amino-5-hydroxymethyl-2-methylpyrimidine + 5-(2-Hydroxyethyl)-4-methylthiazole + H+ (R02133, EC 3.5.99.2). Catalysed by thiaminase (transcriptional activator TenA): Spro_3122.
  Thiamine => Thiamin monophosphate. ATP + Thiamine <=> ADP + Thiamin monophosphate (R02134, EC 2.7.1.89). Catalysed by thiamine kinase: Spro_1923.
  4-Amino-5-aminomethyl-2-methylpyrimidine => 4-Amino-5-hydroxymethyl-2-methylpyrimidine. 4-Amino-5-aminomethyl-2-methylpyrimidine + H2O <=> 4-Amino-5-hydroxymethyl-2-methylpyrimidine + Ammonia (R09993, EC 3.5.99.2). Catalysed by thiaminase (transcriptional activator TenA): Spro_3122.
  D-Glyceraldehyde 3-phosphate + Pyruvate => 1-Deoxy-D-xylulose 5-phosphate. Pyruvate + D-Glyceraldehyde 3-phosphate <=> 1-Deoxy-D-xylulose 5-phosphate + CO2 (R05636, EC 2.2.1.7). Catalysed by 1-deoxy-D-xylulose-5-phosphate synthase: Spro_1078.
  [Enzyme]-cysteine + L-Cysteine => [Enzyme]-S-sulfanylcysteine. [Enzyme]-cysteine + L-Cysteine <=> [Enzyme]-S-sulfanylcysteine + L-Alanine (R07460, EC 2.8.1.7). Catalysed by cysteine desulfurase: Spro_3627.

[Compounds on the reference map, across all species]
NAD+; Pyridoxal phosphate; Pyruvate; Glycine; Thiamin diphosphate; L-Tyrosine; L-Cysteine; D-Glyceraldehyde 3-phosphate; Thiamine; Thiamin monophosphate; 4-Amino-5-hydroxymethyl-2-methylpyrimidine; Thiamine acetic acid; Thiamin triphosphate; Aminoimidazole ribotide; 5-(2-Hydroxyethyl)-4-methylthiazole; 4-Methyl-5-(2-phosphooxyethyl)thiazole; 4-Amino-2-methyl-5-(phosphooxymethyl)pyrimidine; 4-Amino-5-hydroxymethyl-2-methylpyrimidine diphosphate; Thiamine aldehyde; 1-Deoxy-D-xylulose 5-phosphate; Iminoglycine; Sulfur-carrier protein; [Enzyme]-cysteine; [Enzyme]-S-sulfanylcysteine; Adenylyl-[sulfur-carrier protein]; Thiocarboxy-[sulfur-carrier protein]; N-Formyl-4-amino-5-aminomethyl-2-methylpyrimidine; 2-[(2R,5Z)-2-Carboxy-4-methylthiazol-5(2H)-ylidene]ethyl phosphate; 2-(2-Carboxy-4-methylthiazol-5-yl)ethyl phosphate; 4-Amino-5-aminomethyl-2-methylpyrimidine; ADP-5-ethyl-4-methylthiazole-2-carboxylate

The pathway described above: Thiamine metabolism - Serratia proteamaculans
KEGG pathway spe00730
Class: Metabolism > Metabolism of cofactors and vitamins

[Modules complete in this genome]
  Thiamine biosynthesis, prokaryotes, AIR (+ DXP/tyrosine) => TMP/TPP (M00127)
  Thiamine salvage pathway, HMP/HET => TMP (M00899)

[Related pathways]
  Glycolysis / Gluconeogenesis; Purine metabolism; Glycine, serine and threonine metabolism; Cysteine and methionine metabolism; Phenylalanine, tyrosine and tryptophan biosynthesis; Vitamin B6 metabolism
